5-methoxycarbonylmethyl-2-thiouridine-tRNA biosynthesis in Sinocyclocheilus rhinocerous

Class: tRNA modification. Proteins placed by automatic annotation (unreviewed entries).

Member: molybdopterin synthase sulfurtransferase (EC 2.8.1.11); molybdopterin-synthase adenylyltransferase (EC 2.7.7.80). Genes: mocs3 (A0A673FYB9)
  [molybdopterin-synthase sulfur-carrier protein]-C-terminal Gly-Gly-AMP + S-sulfanyl-L-cysteinyl-[cysteine desulfurase] + AH2 = [molybdopterin-synthase sulfur-carrier protein]-C-terminal-Gly-aminoethanethioate + L-cysteinyl-[cysteine desulfurase] + A + AMP + 2 H(+) [RHEA:48612]
  [molybdopterin-synthase sulfur-carrier protein]-C-terminal Gly-Gly + ATP + H(+) = [molybdopterin-synthase sulfur-carrier protein]-C-terminal Gly-Gly-AMP + diphosphate [RHEA:43616]
Member: tRNA carboxymethyluridine synthase (EC 2.3.1.311). Genes: LOC107732362 (A0A673HXF2), elp3 (A0A673K8C9)
  uridine(34) in tRNA + acetyl-CoA + S-adenosyl-L-methionine + H2O = 5-(carboxymethyl)uridine(34) in tRNA + 5'-deoxyadenosine + L-methionine + CoA + 2 H(+) [RHEA:61020]
Other members. Genes: LOC107752993 (A0A673FFP3), ctu2 (A0A673G493), LOC107719792 (A0A673GN21), elp1 (A0A673HBY2), urm1 (A0A673HW91), CTU2 (A0A673I269), elp5 (A0A673I4W6), LOC107751344 (A0A673I7Y5), elp6 (A0A673ICR3), LOC107754430 (A0A673J0I8), LOC107724330 (A0A673K9J3), LOC107710621 (A0A673L566), LOC107705426 (A0A673LE35), LOC107738368 (A0A673M9B4), LOC107713321 (A0A673MMB7), LOC107728084 (A0A673MP51)
